Biotin biosynthesis in Desulfofundulus salinus

Class: Cofactor biosynthesis. Proteins placed by automatic annotation (unreviewed entries).

Sub-pathway: 7,8-diaminononanoate from 8-amino-7-oxononanoate (SAM route)
Step 1 of 1: adenosylmethionine--8-amino-7-oxononanoate transaminase (EC 2.6.1.62). Genes: bioA (D7024_10290, A0A494X310)
  (8S)-8-amino-7-oxononanoate + S-adenosyl-L-methionine = S-adenosyl-4-methylsulfanyl-2-oxobutanoate + (7R,8S)-7,8-diammoniononanoate [RHEA:16861]

Sub-pathway: biotin from 7,8-diaminononanoate
Step 1 of 2: dethiobiotin synthase (EC 6.3.3.3). Genes: bioD (D7024_10295, A0A494WW69)
  (7R,8S)-7,8-diammoniononanoate + CO2 + ATP = (4R,5S)-dethiobiotin + ADP + phosphate + 3 H(+) [RHEA:15805]
  (7R,8S)-8-amino-7-(carboxyamino)nonanoate + ATP = (4R,5S)-dethiobiotin + ADP + phosphate + H(+) [RHEA:63684]
Step 2 of 2: biotin synthase (EC 2.8.1.6). Genes: bioB (D7024_10285, A0A494WV21)
  (4R,5S)-dethiobiotin + (sulfur carrier)-SH + 2 reduced [2Fe-2S]-[ferredoxin] + 2 S-adenosyl-L-methionine = (sulfur carrier)-H + biotin + 2 5'-deoxyadenosine + 2 L-methionine + 2 oxidized [2Fe-2S]-[ferredoxin] [RHEA:22060]

Not placed at a step:
Member: 8-amino-7-oxononanoate synthase (EC 2.3.1.47). Genes: bioF (D7024_06045, A0A494WWC5)
  6-carboxyhexanoyl-[ACP] + L-alanine + H(+) = (8S)-8-amino-7-oxononanoate + holo-[ACP] + CO2 [RHEA:42288]
